Organism: Mus musculus (translated from human by orthology)
Evidence: text mining, prediction, high-throughput screens or automatic expansion of pathway diagrams; not curated as such by hand

Text-mined or predicted regulation:
1. Transcription factors without a cited paper, each regulates transcription of [this gene product]: Ctcf, Egr1, Esr1, Ets1, Fos, Foxa1, Hnf4a, Runx1, Stat1, Tfap2c [PAZAR, DoRothEA confidence D]

Target: Zfr2
Identifier: E9Q5M4